Organism: Ictidomys tridecemlineatus
Source: Rat Genome Database Pathway Ontology annotations
Evidence codes: ISO sequence orthology

Genes annotated directly: ISO from SMPDB (30):
Kcnip2, Grin1, Atp1a3, Oprm1, Atp1b4, Atp1b1, Slc6a3, Chrnb2, Adra1a, Cacna1a, Grin2a, Slc6a2, Pomc, Slc6a4, Kcnd2, Chrna4, Cacna2d2, LOC101966280, Scn1b, Scn10a, Atp1b2, Htr1a, Drd1, Fxyd2, LOC101966570,
Pcsk2, Atp1a1, Grin3a, Cacnb1, Atp1b3

Pathway: ethylmorphine pharmacodynamics pathway
The pathway of ethylmorphine-target interaction and of the biochemical or physiological responses to drug. Genetic variations can cause differences in the response of the organism to the drug.
Identifier: PW:0002527
Parent terms: is a ethylmorphine drug pathway
